Tricarboxylic acid cycle in Thiocapsa rosea

Class: Carbohydrate metabolism. Proteins placed by automatic annotation (unreviewed entries).

Sub-pathway: succinate from succinyl-CoA (ligase route)
Step 1 of 1: succinate--CoA ligase (ADP-forming) (EC 6.2.1.5); succinate--CoA ligase (GDP-forming) (EC 6.2.1.4). Genes: sucD (BDD21_0613, A0A495V1X4), sucC (BDD21_0614, A0A495V3M9)
  succinate + ATP + CoA = succinyl-CoA + ADP + phosphate [RHEA:17661]
  GTP + succinate + CoA = succinyl-CoA + GDP + phosphate [RHEA:22120]

Sub-pathway: fumarate from succinate (eukaryal route)
Step 1 of 1: succinate dehydrogenase (EC 1.3.5.1). Genes: BDD21_0089 (A0A495V072)
  a quinone + succinate = fumarate + a quinol [RHEA:40523]

Sub-pathway: (S)-malate from fumarate
Step 1 of 1: fumarate hydratase (EC 4.2.1.2). Genes: fumC (BDD21_4898, A0A495VD55)
  (S)-malate = fumarate + H2O [RHEA:12460]

Sub-pathway: oxaloacetate from (S)-malate (quinone route)
Step 1 of 1: malate dehydrogenase (quinone) (EC 1.1.5.4). Genes: BDD21_1415 (A0A495V415)
  (S)-malate + a quinone = a quinol + oxaloacetate [RHEA:46012]

Sub-pathway: isocitrate from oxaloacetate
Step 1 of 2: citrate synthase (unknown stereospecificity) (EC 2.3.3.16); citrate (Si)-synthase (EC 2.3.3.1). Genes: BDD21_1434 (A0A495V3T4)
  oxaloacetate + acetyl-CoA + H2O = citrate + CoA + H(+) [RHEA:16845]
Step 1 of 2: citrate synthase (unknown stereospecificity) (EC 2.3.3.16); citrate (Si)-synthase (EC 2.3.3.1); 2-methylcitrate synthase (EC 2.3.3.5). Genes: BDD21_1981 (A0A495V5P8)
  oxaloacetate + acetyl-CoA + H2O = citrate + CoA + H(+) [RHEA:16845]
  propanoyl-CoA + oxaloacetate + H2O = (2S,3S)-2-methylcitrate + CoA + H(+) [RHEA:23780]
Step 2 of 2: aconitate hydratase (EC 4.2.1.3). Genes: BDD21_0367 (A0A495V1A9)
  citrate = D-threo-isocitrate [RHEA:10336]

Not placed at a step:
Other members. Genes: BDD21_0090 (A0A495V2L6)
